Organism: Gloeomargarita lithophora Alchichica-D10. Proteins placed by automatic annotation (unreviewed entries).

Member: D-alanine--D-alanine ligase (EC 6.3.2.4). Genes: ddl (GlitD10_2195, A0A1J0AF15)
  2 D-alanine + ATP = D-alanyl-D-alanine + ADP + phosphate + H(+) [RHEA:11224]
Member: UDP-N-acetylmuramate dehydrogenase (EC 1.3.1.98). Genes: murB (GlitD10_2469, A0A1J0AFV8)
  UDP-N-acetyl-alpha-D-muramate + NADP(+) = UDP-N-acetyl-3-O-(1-carboxyvinyl)-alpha-D-glucosamine + NADPH + H(+) [RHEA:12248]
Member: glutamate racemase (EC 5.1.1.3). Genes: murI (GlitD10_2127, A0A1J0AEW5)
  L-glutamate = D-glutamate [RHEA:12813]
Member: UDP-N-acetylmuramoyl-L-alanine--D-glutamate ligase (EC 6.3.2.9). Genes: murD (GlitD10_0903, A0A1J0ABD0)
  UDP-N-acetyl-alpha-D-muramoyl-L-alanine + D-glutamate + ATP = UDP-N-acetyl-alpha-D-muramoyl-L-alanyl-D-glutamate + ADP + phosphate + H(+) [RHEA:16429]
Member: UDP-N-acetylglucosamine 1-carboxyvinyltransferase (EC 2.5.1.7). Genes: murA (GlitD10_1011, A0A1J0ABP9)
  phosphoenolpyruvate + UDP-N-acetyl-alpha-D-glucosamine = UDP-N-acetyl-3-O-(1-carboxyvinyl)-alpha-D-glucosamine + phosphate [RHEA:18681]
Member: UDP-N-acetylmuramate--L-alanine ligase (EC 6.3.2.8). Genes: murC (GlitD10_2468, A0A1J0AFT8)
  UDP-N-acetyl-alpha-D-muramate + L-alanine + ATP = UDP-N-acetyl-alpha-D-muramoyl-L-alanine + ADP + phosphate + H(+) [RHEA:23372]
Member: UDP-N-acetylmuramoyl-L-alanyl-D-glutamate--2,6-diaminopimelate ligase (EC 6.3.2.13). Genes: murE (GlitD10_2047, A0A1J0AEM3)
  UDP-N-acetyl-alpha-D-muramoyl-L-alanyl-D-glutamate + meso-2,6-diaminopimelate + ATP = UDP-N-acetyl-alpha-D-muramoyl-L-alanyl-gamma-D-glutamyl-meso-2,6-diaminopimelate + ADP + phosphate + H(+) [RHEA:23676]
Member: peptidoglycan glycosyltransferase (EC 2.4.99.28). Genes: mrdB (GlitD10_1106, A0A1J0ABW8)
  [GlcNAc-(1->4)-Mur2Ac(oyl-L-Ala-gamma-D-Glu-L-Lys-D-Ala-D-Ala)](n)-di-trans,octa-cis-undecaprenyl diphosphate + beta-D-GlcNAc-(1->4)-Mur2Ac(oyl-L-Ala-gamma-D-Glu-L-Lys-D-Ala-D-Ala)-di-trans,octa-cis-undecaprenyl diphosphate = [GlcNAc-(1->4)-Mur2Ac(oyl-L-Ala-gamma-D-Glu-L-Lys-D-Ala-D-Ala)](n+1)-di-trans,octa-cis-undecaprenyl diphosphate + di-trans,octa-cis-undecaprenyl diphosphate + H(+) [RHEA:23708]
Member: UDP-N-acetylmuramoyl-tripeptide--D-alanyl-D-alanine ligase (EC 6.3.2.10). Genes: murF (GlitD10_0309, A0A1J0A9J9)
  D-alanyl-D-alanine + UDP-N-acetyl-alpha-D-muramoyl-L-alanyl-gamma-D-glutamyl-meso-2,6-diaminopimelate + ATP = UDP-N-acetyl-alpha-D-muramoyl-L-alanyl-gamma-D-glutamyl-meso-2,6-diaminopimeloyl-D-alanyl-D-alanine + ADP + phosphate + H(+) [RHEA:28374]
Member: phospho-N-acetylmuramoyl-pentapeptide-transferase (EC 2.7.8.13). Genes: mraY (GlitD10_0563, A0A1J0AAE1)
  UDP-N-acetyl-alpha-D-muramoyl-L-alanyl-gamma-D-glutamyl-meso-2,6-diaminopimeloyl-D-alanyl-D-alanine + di-trans,octa-cis-undecaprenyl phosphate = di-trans,octa-cis-undecaprenyl diphospho-N-acetyl-alpha-D-muramoyl-L-alanyl-D-glutamyl-meso-2,6-diaminopimeloyl-D-alanyl-D-alanine + UMP [RHEA:28386]
Member: undecaprenyldiphospho-muramoylpentapeptide beta-N-acetylglucosaminyltransferase (EC 2.4.1.227). Genes: murG (GlitD10_2293, A0A1J0AFB3)
  di-trans,octa-cis-undecaprenyl diphospho-N-acetyl-alpha-D-muramoyl-L-alanyl-D-glutamyl-meso-2,6-diaminopimeloyl-D-alanyl-D-alanine + UDP-N-acetyl-alpha-D-glucosamine = di-trans,octa-cis-undecaprenyl diphospho-[N-acetyl-alpha-D-glucosaminyl-(1->4)]-N-acetyl-alpha-D-muramoyl-L-alanyl-D-glutamyl-meso-2,6-diaminopimeloyl-D-alanyl-D-alanine + UDP + H(+) [RHEA:31227]
Other members. Genes: mviN (GlitD10_1311, A0A1J0ACJ1), GlitD10_1873 (A0A1J0AE68)

Pathway: peptidoglycan biosynthesis (cell wall biogenesis) in Gloeomargarita lithophora Alchichica-D10.
